Gut microbiome atlas model msp_0197: Glyoxylate and dicarboxylate metabolism
Organism: Megasphaera sp. BL7 & NM10 (metagenomic species pangenome msp_0197)
11 reactions.
The model file names no subsystems; reactions are grouped by the subsystem or pathway that their identifiers have in BiGG, VMH, KEGG or MetaCyc, so a group may be only a fragment of its pathway.

- 4-Hydroxy-2-oxoglutarate → Pyruvate + Glyoxalate in the cytosol. 4-Hydroxy-2-oxoglutarate glyoxylate-lyase (EC 4.1.3.16, 4.1.1.3, 4.1.2.14), no gene assigned.
- NADPH + Glyoxalate + H+ → NADP + Glycolate in the cytosol. Glycolate:NADP+ oxidoreductase (EC 1.1.1.79, 1.1.1.26), no gene assigned.
- O2 + Glycolate → H2O2 + Glyoxalate in the cytosol. (S)-2-Hydroxy-acid:oxygen 2-oxidoreductase (EC 1.1.3.15), no gene assigned.
- NADH + Glyoxalate + H+ → NAD + Glycolate in the cytosol. Glycolate:NAD+ oxidoreductase (EC 1.1.1.26, 1.1.1.29), no gene assigned.
- H2O + 10-Formyltetrahydrofolate → Formate + H+ + Tetrahydrofolate in the cytosol. 10-Formyltetrahydrofolate amidohydrolase (EC 3.5.1.10), no gene assigned.
- NAD + Formate → NADH + CO2 in the cytosol. Formate:NAD+ oxidoreductase (EC 1.2.1.2), no gene assigned.
- NAD + Glycine + Tetrahydrofolate ⇌ NADH + CO2 + NH3 + 5-10-Methylenetetrahydrofolate in the cytosol. glycine synthase (EC 2.1.2.10), no gene assigned.
- H2O + 2-Phosphoglycolate → Phosphate + H+ + Glycolate in the cytosol. 2-Phosphoglycolate phosphohydrolase (EC 3.1.3.18), no gene assigned.
- NAD + 1,2-Ethanediol ⇌ NADH + H+ + Glycolaldehyde in the cytosol. Glycol:NAD+ oxidoreductase (EC 1.1.1.77), no gene assigned.
- (R)-3-Hydroxybutanoyl-CoA ⇌ H2O + Crotonyl-CoA in the cytosol. (3R)-3-Hydroxybutanoyl-CoA hydro-lyase (EC 4.2.1.55), no gene assigned.
- 2-Oxoglutarate + L-Glutamine + 2 H+ + 2 Reducedferredoxin → 2 L-Glutamate + 2 Oxidizedferredoxin in the cytosol. L-Glutamate:ferredoxin oxidoreductase (transaminating) (EC 1.4.7.1), no gene assigned.